Type II secretion/Type IV pili in Thermoanaerobacterium thermosaccharolyticum M0795

Genome GCF_000328545.1 (Clostridia); 11 of 27 orthologous groups present.

- GspE, Type II secretion system/type IV pilus assembly ATPase GspE/PulE/PilB (COG2804): THETHE_RS06005 (WP_015311520.1, 564 aa)
- GspF, Type II secretion system/type IV pilus membrane platform protein GspF/PulF/PilC (COG1459): THETHE_RS06015 (WP_015311522.1, 404 aa)
- GspL, Type II secretion system/type IV pilus alignment protein GspL/PulL/PilM (COG4972): THETHE_RS06055 (WP_013297768.1, 319 aa)
- GspM, Type II secretion system/type IV pilus alignment protein GspM/PulM/PilN (COG3166): THETHE_RS06060 (WP_231293843.1, 179 aa)
- GspO, Type II secretion system/type IV prepilin peptidase GspO/PulO/PilD (COG1989): THETHE_RS06025 (WP_015311524.1, 251 aa), THETHE_RS13955 (WP_014759526.1, 144 aa)
- GspO, Type II secretion system/type IV prepilin peptidase GspO/PulO/PilD (COG2165): THETHE_RS06020 (WP_015311523.1, 130 aa)
- PilO, Type II secretion system/type IV pilus alignment protein PilO (COG3167): THETHE_RS06065 (WP_015311530.1, 263 aa)
- PilF, Type IV pilus assembly pilotin PilF, contains TPR repeats (COG3063): THETHE_RS04115 (WP_015311214.1, 835 aa)
- PilT, Type IV pilus retraction ATPase PilT/PilU (COG2805): THETHE_RS06010 (WP_015311521.1, 350 aa)
- PilW, Type IV pilus minor pilin/pseudopilin PilW (COG4966): THETHE_RS06040 (WP_015311527.1, 153 aa)
- PilX, Type IV pilus assembly protein PilX (COG4726): THETHE_RS06045 (WP_013297766.1, 191 aa)
Not found in this genome: EpsS (COG6003), FimT (COG4970), GspC (COG3031), GspD (COG1450), GspN (COG6001), GspS (COG6002), ComE (COG4796), PulJ (COG4795), FimV (COG3170), PilA (COG4969), PilE (COG4968), PilJ (COG6004), PilV (COG4967), PilY1 (COG3419), PilX2 (COG6006), PilY2 (COG6005)
